UMP biosynthesis via salvage pathway in Flavobacterium fluvii

Class: Pyrimidine metabolism. Proteins placed by automatic annotation (unreviewed entries).

Sub-pathway: UMP from uridine
Step 1 of 1: uridine/cytidine kinase (EC 2.7.1.48). Genes: SAMN05443549_103225 (A0A1M5ISV7)
  uridine + ATP = UMP + ADP + H(+) [RHEA:16825]
  cytidine + ATP = CMP + ADP + H(+) [RHEA:24674]
